Organism: Erigeron canadensis
Source: MapMan bin assignment (PLAZA 5.0)

Genes assigned to this bin (2):
- ECA234G3807
- ECA232G2611

MapMan bin: Phytohormone action > auxin > biosynthesis > indole-3-pyruvic acid (IPyA) pathway > tryptophan aminotransferase
Identifier: 11.2.1.1.1
Parent bin: Phytohormone action > auxin > biosynthesis > indole-3-pyruvic acid (IPyA) pathway
